L-rhamnose degradation in Aliigemmobacter aestuarii

Class: Carbohydrate degradation. Proteins placed by automatic annotation (unreviewed entries).

Sub-pathway: glycerone phosphate from L-rhamnose
Step 1 of 3: L-rhamnose isomerase (EC 5.3.1.14). Genes: rhaA (E7811_14730, A0A4S3MK33)
  L-rhamnopyranose = L-rhamnulose [RHEA:23160]
